RNA polymerase - Candidatus Mycobacterium wuenschmannii
KEGG pathway mwu03020
Organism: Candidatus Mycobacterium wuenschmannii (Prokaryotes > Bacteria > Actinomycetota > Mycobacterium)
The steps and any description are KEGG's general ones. This genome's genes are matched to them by orthology.
Class: Genetic Information Processing > Transcription

[Genes]
* PT015_22195: DNA-directed RNA polymerase subunit beta [K03043; EC 2.7.7.6]
* PT015_22200: DNA-directed RNA polymerase subunit beta' [K03046; EC 2.7.7.6]
* PT015_22780: DNA-directed RNA polymerase subunit alpha [K03040; EC 2.7.7.6]
* rpoZ (PT015_03670): DNA-directed RNA polymerase subunit omega [K03060; EC 2.7.7.6]
